L-lysine biosynthesis via DAP pathway in Serinibacter salmoneus

Class: Amino-acid biosynthesis. Proteins placed by automatic annotation (unreviewed entries).

Sub-pathway: (S)-tetrahydrodipicolinate from L-aspartate
Step 1 of 4: aspartate kinase (EC 2.7.2.4). Genes: ATL40_2373 (A0A2A9D2Z9)
  L-aspartate + ATP = 4-phospho-L-aspartate + ADP [RHEA:23776]
Step 2 of 4: aspartate-semialdehyde dehydrogenase (EC 1.2.1.11). Genes: asd (ATL40_2372, A0A2A9D4H8)
  L-aspartate 4-semialdehyde + phosphate + NADP(+) = 4-phospho-L-aspartate + NADPH + H(+) [RHEA:24284]
Step 3 of 4: 4-hydroxy-tetrahydrodipicolinate synthase (EC 4.3.3.7). Genes: dapA (ATL40_0904, A0A2A9CY44)
  L-aspartate 4-semialdehyde + pyruvate = (2S,4S)-4-hydroxy-2,3,4,5-tetrahydrodipicolinate + H2O + H(+) [RHEA:34171]
Step 4 of 4: 4-hydroxy-tetrahydrodipicolinate reductase (EC 1.17.1.8). Genes: dapB (ATL40_0901, A0A2A9CYZ0)
  (S)-2,3,4,5-tetrahydrodipicolinate + NAD(+) + H2O = (2S,4S)-4-hydroxy-2,3,4,5-tetrahydrodipicolinate + NADH + H(+) [RHEA:35323]
  (S)-2,3,4,5-tetrahydrodipicolinate + NADP(+) + H2O = (2S,4S)-4-hydroxy-2,3,4,5-tetrahydrodipicolinate + NADPH + H(+) [RHEA:35331]

Sub-pathway: LL-2,6-diaminopimelate from (S)-tetrahydrodipicolinate (succinylase route)
Step 1 of 3: 2,3,4,5-tetrahydropyridine-2,6-dicarboxylate N-succinyltransferase (EC 2.3.1.117). Genes: dapD (ATL40_1982, A0A2A9D149)
  (S)-2,3,4,5-tetrahydrodipicolinate + succinyl-CoA + H2O = (S)-2-succinylamino-6-oxoheptanedioate + CoA [RHEA:17325]

Sub-pathway: DL-2,6-diaminopimelate from LL-2,6-diaminopimelate
Step 1 of 1: diaminopimelate epimerase (EC 5.1.1.7). Genes: dapF (ATL40_0923, A0A2A9CY95)
  (2S,6S)-2,6-diaminopimelate = meso-2,6-diaminopimelate [RHEA:15393]

Sub-pathway: L-lysine from DL-2,6-diaminopimelate
Step 1 of 1: diaminopimelate decarboxylase (EC 4.1.1.20). Genes: lysA (ATL40_1903, A0A2A9D1T9)
  meso-2,6-diaminopimelate + H(+) = L-lysine + CO2 [RHEA:15101]
